A KEGG organism pathway
Organism: Paenibacillus donghaensis (Prokaryotes > Bacteria > Bacilli > Paenibacillus)
Derived from the reference map by orthology, which does not show that the pathway is active here.

[Reaction sequence 1]
Step 1: D-Fructose 6-phosphate => D-Glucosamine 6-phosphate. L-Glutamine + D-Fructose 6-phosphate <=> L-Glutamate + D-Glucosamine 6-phosphate (R00768, EC 2.6.1.16). Catalysed by glutamine---fructose-6-phosphate transaminase (isomerizing): glmS (B9T62_28150).
Step 2: D-Glucosamine 6-phosphate <=> alpha-D-Glucosamine 1-phosphate. alpha-D-Glucosamine 1-phosphate <=> D-Glucosamine 6-phosphate (R02060, EC 5.4.2.10). Catalysed by phosphoglucosamine mutase: B9T62_28155.
Step 3: alpha-D-Glucosamine 1-phosphate => N-Acetyl-alpha-D-glucosamine 1-phosphate. Acetyl-CoA + alpha-D-Glucosamine 1-phosphate <=> CoA + N-Acetyl-alpha-D-glucosamine 1-phosphate (R05332, EC 2.3.1.157). Catalysed by bifunctional UDP-N-acetylglucosamine pyrophosphorylase / glucosamine-1-phosphate N-acetyltransferase: glmU (B9T62_32310).
Step 4: N-Acetyl-alpha-D-glucosamine 1-phosphate => UDP-N-acetyl-alpha-D-glucosamine. UTP + N-Acetyl-alpha-D-glucosamine 1-phosphate <=> Diphosphate + UDP-N-acetyl-alpha-D-glucosamine (R00416, EC 2.7.7.23). Catalysed by bifunctional UDP-N-acetylglucosamine pyrophosphorylase / glucosamine-1-phosphate N-acetyltransferase: glmU.
Step 5: UDP-N-acetyl-alpha-D-glucosamine => UDP-N-acetyl-3-(1-carboxyvinyl)-D-glucosamine. Phosphoenolpyruvate + UDP-N-acetyl-alpha-D-glucosamine <=> UDP-N-acetyl-3-(1-carboxyvinyl)-D-glucosamine + Orthophosphate (R00660, EC 2.5.1.7). Catalysed by UDP-N-acetylglucosamine 1-carboxyvinyltransferase: murA (B9T62_23810), murA (B9T62_29500), B9T62_32690.
Step 6: UDP-N-acetyl-3-(1-carboxyvinyl)-D-glucosamine => UDP-N-acetylmuramate. UDP-N-acetylmuramate + NAD+ <=> UDP-N-acetyl-3-(1-carboxyvinyl)-D-glucosamine + NADH + H+ (R03191, EC 1.3.1.98). Catalysed by UDP-N-acetylmuramate dehydrogenase: B9T62_13800. Alternatively: UDP-N-acetylmuramate + NADP+ <=> UDP-N-acetyl-3-(1-carboxyvinyl)-D-glucosamine + NADPH + H+ (R03192, EC 1.3.1.98). Catalysed by UDP-N-acetylmuramate dehydrogenase: B9T62_13800.

[Reaction sequence 2]
Step 1: alpha-D-Glucose => alpha-D-Glucose 6-phosphate. ATP + alpha-D-Glucose <=> ADP + alpha-D-Glucose 6-phosphate (R01786, EC 2.7.1.2). Catalysed by glucokinase: B9T62_22545, B9T62_11390, B9T62_02260, B9T62_32955.
Step 2: alpha-D-Glucose 6-phosphate <=> D-Glucose 1-phosphate. D-Glucose 1-phosphate <=> alpha-D-Glucose 6-phosphate (R00959, EC 5.4.2.2). Catalysed by phosphoglucomutase: B9T62_29455.
Step 3: D-Glucose 1-phosphate <=> UDP-glucose. UTP + D-Glucose 1-phosphate <=> Diphosphate + UDP-glucose (R00289, EC 2.7.7.9). Catalysed by UTP--glucose-1-phosphate uridylyltransferase: galU (B9T62_29010), galU (B9T62_38120).

[Reaction sequence 3]
Step 1: alpha-D-Galactose => alpha-D-Galactose 1-phosphate. ATP + alpha-D-Galactose <=> ADP + alpha-D-Galactose 1-phosphate (R01092, EC 2.7.1.6). Catalysed by galactokinase: B9T62_03655.
Step 2: alpha-D-Galactose 1-phosphate <=> UDP-alpha-D-galactose. UDP-glucose + alpha-D-Galactose 1-phosphate <=> D-Glucose 1-phosphate + UDP-alpha-D-galactose (R00955, EC 2.7.7.12). Catalysed by UDPglucose--hexose-1-phosphate uridylyltransferase: B9T62_03665.

[Reaction sequence 4 (genes listed for only part of it)]
Step 1: D-Fructose 6-phosphate <=> D-Mannose 6-phosphate. D-Mannose 6-phosphate <=> D-Fructose 6-phosphate (R00772, EC 5.3.1.8). Catalysed by mannose-6-phosphate isomerase: B9T62_01670.
Step 2: D-Mannose 6-phosphate <=> D-Mannose 1-phosphate. Reaction R01818. No gene is listed for this step.
Step 3: D-Mannose 1-phosphate <=> GDP-mannose. GTP + D-Mannose 1-phosphate <=> Diphosphate + GDP-mannose (R00885, EC 2.7.7.13). Catalysed by mannose-1-phosphate guanylyltransferase: B9T62_33645, B9T62_33710, B9T62_06645, B9T62_38180.

[Further reactions]
- UDP-glucose => UDP-glucuronate. UDP-glucose + H2O + 2 NAD+ <=> UDP-glucuronate + 2 NADH + 2 H+ (R00286, EC 1.1.1.22). Catalysed by UDPglucose 6-dehydrogenase: B9T62_38175.
- UDP-glucose <=> UDP-alpha-D-galactose (R00291, EC 5.1.3.2). Catalysed by UDP-glucose 4-epimerase: B9T62_03005, galE (B9T62_03660).
- D-Glucosamine 6-phosphate => D-Fructose 6-phosphate. D-Glucosamine 6-phosphate + H2O <=> D-Fructose 6-phosphate + Ammonia (R00765, EC 3.5.99.6). Catalysed by glucosamine-6-phosphate deaminase: nagB (B9T62_06620).
- UDP-N-acetyl-alpha-D-glucosamine <=> UDP-N-acetyl-D-mannosamine (R00420, EC 5.1.3.14). Catalysed by UDP-N-acetylglucosamine 2-epimerase (non-hydrolysing): B9T62_25820, B9T62_29560.
- N-Acetyl-D-mannosamine 6-phosphate <=> N-Acetyl-D-glucosamine 6-phosphate. N-Acetyl-D-glucosamine 6-phosphate <=> N-Acetyl-D-mannosamine 6-phosphate (R02087, EC 5.1.3.9). Catalysed by N-acylglucosamine-6-phosphate 2-epimerase: B9T62_18115, B9T62_02250.
- N-Acetyl-D-glucosamine 6-phosphate => D-Glucosamine 6-phosphate. N-Acetyl-D-glucosamine 6-phosphate + H2O <=> D-Glucosamine 6-phosphate + Acetate (R02059, EC 3.5.1.25). Catalysed by N-acetylglucosamine-6-phosphate deacetylase: nagA (B9T62_06615).
- N-Acetyl-D-glucosamine => N-Acetyl-D-glucosamine 6-phosphate. Protein N(pi)-phospho-L-histidine + N-Acetyl-D-glucosamine <=> Protein histidine + N-Acetyl-D-glucosamine 6-phosphate (R05199, EC 2.7.1.193). Catalysed by sugar PTS system EIIA component: B9T62_02615, B9T62_03745, B9T62_04780.
- Chitobiose => N-Acetyl-D-glucosamine. Chitobiose + H2O <=> 2 N-Acetyl-D-glucosamine (R00022, EC 3.2.1.52). Catalysed by beta-N-acetylhexosaminidase: B9T62_05970, B9T62_33445, B9T62_02440, B9T62_11815.
- N-Acetylmuramic acid 6-phosphate <=> N-Acetyl-D-glucosamine 6-phosphate. (R)-Lactate + N-Acetyl-D-glucosamine 6-phosphate <=> N-Acetylmuramic acid 6-phosphate + H2O (R08555, EC 4.2.1.126). Catalysed by N-acetylmuramic acid 6-phosphate etherase: murQ (B9T62_03725).
- N-Acetylmuramate => N-Acetylmuramic acid 6-phosphate. N-Acetylmuramate + Protein N(pi)-phospho-L-histidine <=> N-Acetylmuramic acid 6-phosphate + Protein histidine (R08559, EC 2.7.1.192). Catalysed by sugar PTS system EIIA component: B9T62_02615, B9T62_03745, B9T62_04780.
- alpha-D-Glucose 6-phosphate <=> beta-D-Fructose 6-phosphate (R02740, EC 5.3.1.9). Catalysed by glucose-6-phosphate isomerase: B9T62_01330.
- alpha-D-Glucose 6-phosphate <=> D-Fructose 6-phosphate (R13199, EC 5.3.1.9). Catalysed by glucose-6-phosphate isomerase: B9T62_01330.
- D-Glucose 1-phosphate <=> ADP-glucose. ATP + D-Glucose 1-phosphate <=> Diphosphate + ADP-glucose (R00948, EC 2.7.7.27). Catalysed by glucose-1-phosphate adenylyltransferase: B9T62_35160, glgD (B9T62_35165), B9T62_14420.
- D-Glucose 1-phosphate <=> CDP-glucose. CTP + D-Glucose 1-phosphate <=> Diphosphate + CDP-glucose (R00956, EC 2.7.7.33). Catalysed by glucose-1-phosphate cytidylyltransferase: rfbF (B9T62_03015).
- 1,4-beta-D-Xylan => D-Xylose. D-Xylose + 1,4-beta-D-Xylan <=> 1,4-beta-D-Xylan + H2O (R01433, EC 3.2.1.37). Catalysed by xylan 1,4-beta-xylosidase: B9T62_00025, B9T62_16030, B9T62_13335, B9T62_23410, B9T62_22180, B9T62_23220, B9T62_34720; xylan 1,4-beta-xylosidase: B9T62_25995, B9T62_16050.
- Arabinan => L-Arabinose. Arabinan + H2O <=> Arabinan + L-Arabinose (R01762, EC 3.2.1.55). Catalysed by alpha-L-arabinofuranosidase: B9T62_04695, B9T62_03340, B9T62_03415, B9T62_08235.
- GDP-L-fucose <=> GDP-4-dehydro-6-deoxy-D-mannose. GDP-L-fucose + NADP+ <=> GDP-4-dehydro-6-deoxy-D-mannose + NADPH + H+ (R05692, EC 1.1.1.271). Catalysed by GDP-L-fucose synthase: B9T62_06650.
- D-Fructose => D-Fructose 6-phosphate. ATP + D-Fructose <=> ADP + D-Fructose 6-phosphate (R00760, EC 2.7.1.4). Catalysed by fructokinase: B9T62_02945, B9T62_04085.
- D-Glucose => alpha-D-Glucose 6-phosphate. Protein N(pi)-phospho-L-histidine + D-Glucose <=> Protein histidine + alpha-D-Glucose 6-phosphate (R02738, EC 2.7.1.199). Catalysed by sugar PTS system EIIA component: B9T62_02615, B9T62_03745, B9T62_04780; glucose PTS system EIICBA or EIICB component: B9T62_03700, B9T62_09545.

[Other genes on the map]
- B9T62_10885: UDP-N-acetyl-D-mannosamine dehydrogenase [K02472; EC 1.1.1.336]
- B9T62_11895: oxidoreductase [K13020; EC 1.1.1.335]
- B9T62_25310: UDP-glucose 4-epimerase [K15894; EC 4.2.1.115]
- B9T62_25815: UDP-N-acetylglucosamine 4,6-dehydratase [K15894; EC 4.2.1.115]
- gmd (B9T62_06655): GDP-mannose 4,6-dehydratase [K01711; EC 4.2.1.47]
- rfbG (B9T62_03010): CDP-glucose 4,6-dehydratase [K01709; EC 4.2.1.45]

The pathway described above: Amino sugar and nucleotide sugar metabolism - Paenibacillus donghaensis
KEGG pathway pdh00520
Class: Metabolism > Glycan biosynthesis and metabolism

[Modules complete in this genome]
- UDP-Glc biosynthesis, Glc => UDP-Glc (M00549)
- UDP-Gal biosynthesis, Gal => UDP-Gal (M00554)
- UDP-GlcNAc biosynthesis, prokaryotes, Fru-6P => UDP-GlcNAc (M00909)
- UDP-MurNAc biosynthesis, Fru-6P => UDP-MurNAc (M00995)
